# Cell cycle organisation > DNA replication > elongation > single-stranded-DNA binding RPA complex > component RPA3

Organism: Phyllostachys edulis
Source: MapMan bin assignment (PLAZA 5.0)

Genes assigned to this bin (2):
- PH02Gene08820
- PH02Gene14407

Identifier: 13.2.3.5.3
Parent bin: Cell cycle organisation > DNA replication > elongation > single-stranded-DNA binding RPA complex
